A KEGG organism pathway
Organism: Trachypithecus francoisi (Francois's langur) (Eukaryotes > Animals > Mammals > Primates)
Projected from a reference pathway through KEGG orthologs, so not all of it need apply to this organism.

Reaction sequence 1
(1) Propanoyl-CoA => (S)-Methylmalonyl-CoA. ATP + Propanoyl-CoA + HCO3- <=> ADP + Orthophosphate + (S)-Methylmalonyl-CoA (R01859, EC 6.4.1.3). Catalysed by propionyl-CoA carboxylase alpha subunit: PCCA (117063547); propionyl-CoA carboxylase beta subunit: PCCB (117084148).
(2) (S)-Methylmalonyl-CoA => (R)-Methylmalonyl-CoA. (R)-Methylmalonyl-CoA <=> (S)-Methylmalonyl-CoA (R02765, EC 5.1.99.1). Catalysed by methylmalonyl-CoA/ethylmalonyl-CoA epimerase: MCEE (117061995).
(3) (R)-Methylmalonyl-CoA <=> Succinyl-CoA (R00833, EC 5.4.99.2). Catalysed by methylmalonyl-CoA mutase: MMUT (117087331).

Reaction sequence 2 (genes listed for only part of it)
(1) D-Ribulose 1,5-bisphosphate => 2-Phosphoglycolate + 3-Phospho-D-glycerate. Reaction R03140. No gene is listed for this step.
(2) 2-Phosphoglycolate => Glycolate. 2-Phosphoglycolate + H2O <=> Glycolate + Orthophosphate (R01334, EC 3.1.3.18). Catalysed by phosphoglycolate phosphatase: PGP (117097802).
(3) Glycolate + Oxygen <=> Glyoxylate + Hydrogen peroxide (R00475, EC 1.1.3.15). Catalysed by (S)-2-hydroxy-acid oxidase: HAO2 (117075362), HAO1 (117068477).
(4) Hydrogen peroxide => Oxygen. 2 Hydrogen peroxide <=> Oxygen + 2 H2O (R00009, EC 1.11.1.6). Catalysed by catalase: CAT (117081787).
(5) From the product of step 3: Glyoxylate + L-Glutamate => 2-Oxoglutarate + Glycine. Glycine + 2-Oxoglutarate <=> Glyoxylate + L-Glutamate (R00372, EC 2.6.1.44). Catalysed by alanine-glyoxylate transaminase / serine-glyoxylate transaminase / serine-pyruvate transaminase: AGXT (117094283).
  Alternative to step 5: Glyoxylate => Glycine. L-Alanine + Glyoxylate <=> Pyruvate + Glycine (R00369, EC 2.6.1.44). Catalysed by alanine-glyoxylate transaminase / serine-glyoxylate transaminase / serine-pyruvate transaminase: AGXT.
(6) Glycine => L-Serine. 5,10-Methylenetetrahydrofolate + Glycine + H2O <=> Tetrahydrofolate + L-Serine (R00945, EC 2.1.2.1). Catalysed by glycine hydroxymethyltransferase: SHMT2 (117089893), SHMT1 (117074650).
(7) L-Serine + Glyoxylate <=> Hydroxypyruvate + Glycine (R00588, EC 2.6.1.45). Catalysed by alanine-glyoxylate transaminase / serine-glyoxylate transaminase / serine-pyruvate transaminase: AGXT.
(8) Hydroxypyruvate => D-Glycerate. D-Glycerate + NAD+ <=> Hydroxypyruvate + NADH + H+ (R01388, EC 1.1.1.81). Catalysed by glyoxylate/hydroxypyruvate reductase: GRHPR (117098976). Alternatively: D-Glycerate + NADP+ <=> Hydroxypyruvate + NADPH + H+ (R01392, EC 1.1.1.79, 1.1.1.81). Catalysed by glyoxylate/hydroxypyruvate reductase: GRHPR.
(9) D-Glycerate => 3-Phospho-D-glycerate. Reaction R01514. No gene is listed for this step.
(10) From the product of step 7: Glycine => Ammonia. Glycine + Tetrahydrofolate + NAD+ <=> 5,10-Methylenetetrahydrofolate + Ammonia + CO2 + NADH + H+ (R01221, EC 1.4.1.27). Catalysed by glycine cleavage system P protein (glycine dehydrogenase): GLDC (117098565); dihydrolipoyl dehydrogenase: DLD (117073372); glycine cleavage system T protein (aminomethyltransferase): AMT (117081419); glycine cleavage system H protein: GCSH (117088105), 117088193, 117082865, 117083360, 117066910, 117076210, 117094766.

Reaction sequence 3 (genes listed for only part of it)
(1) Acetyl-CoA + Oxaloacetate <=> Citrate. Citrate + CoA <=> Acetyl-CoA + H2O + Oxaloacetate (R00351, EC 2.3.3.1). Catalysed by citrate synthase: CS (117089937).
(2) Citrate <=> cis-Aconitate. Citrate <=> cis-Aconitate + H2O (R01325, EC 4.2.1.3). Catalysed by aconitate hydratase: ACO2 (117096413), 117098275, ACO1 (117098703).
(3) cis-Aconitate <=> Isocitrate. Isocitrate <=> cis-Aconitate + H2O (R01900, EC 4.2.1.3). Catalysed by aconitate hydratase: ACO2, 117098275, ACO1.
(4) Isocitrate => Glyoxylate. Reaction R00479. No gene is listed for this step.
(5) Acetyl-CoA + Glyoxylate => (S)-Malate. Reaction R00472 or R00473 then R10612. No gene is listed for this step.
(6) (S)-Malate <=> Oxaloacetate. (S)-Malate + NAD+ <=> Oxaloacetate + NADH + H+ (R00342, EC 1.1.1.37). Catalysed by malate dehydrogenase: MDH1 (117099720); malate dehydrogenase: 117069587, MDH2 (117072477), 117074680.

Further reactions
  Acetyl-CoA => Acetoacetyl-CoA. 2 Acetyl-CoA <=> CoA + Acetoacetyl-CoA (R00238, EC 2.3.1.9). Catalysed by acetyl-CoA C-acetyltransferase: ACAT2 (117096926), ACAT1 (117081545), 117064789.
  (2S)-Ethylmalonyl-CoA <=> (2R)-Ethylmalonyl-CoA (R09979, EC 5.1.99.1). Catalysed by methylmalonyl-CoA/ethylmalonyl-CoA epimerase: MCEE.
  Glycolate <=> Glyoxylate. Glycolate + NADP+ <=> Glyoxylate + NADPH + H+ (R00465, EC 1.1.1.79). Catalysed by glyoxylate/hydroxypyruvate reductase: GRHPR.
  L-Glutamate => L-Glutamine. ATP + L-Glutamate + Ammonia <=> ADP + Orthophosphate + L-Glutamine (R00253, EC 6.3.1.2). Catalysed by glutamine synthetase: 117099022, GLUL (117075840).
  Hydroxypyruvate <=> 2-Hydroxy-3-oxopropanoate (R01394, EC 5.3.1.22). Catalysed by hydroxypyruvate isomerase: HYI (117092732).
  D-Glycerate => 2-Phospho-D-glycerate. D-Glycerate + ATP <=> 2-Phospho-D-glycerate + ADP (R08572, EC 2.7.1.165). Catalysed by glycerate 2-kinase: GLYCTK (117082713).
  Acetate => Acetyl-CoA. ATP + Acetate + CoA <=> AMP + Diphosphate + Acetyl-CoA (R00235, EC 6.2.1.1). Catalysed by acetyl-CoA synthetase: ACSS2 (117068682), ACSS1 (117068340).
  4-Hydroxy-2-oxoglutarate <=> Pyruvate + Glyoxylate (R00470, EC 4.1.3.16). Catalysed by 4-hydroxy-2-oxoglutarate aldolase: HOGA1 (117068959).
  N-Formylderivatives => Formate. L-Formylkynurenine + H2O <=> Formate + L-Kynurenine (R01959, EC 3.5.1.9). Catalysed by arylformamidase: AFMID (117066764).

Compounds on the reference map, across all species
Oxygen; CO2; Ammonia; Pyruvate; Acetyl-CoA; L-Glutamate; 2-Oxoglutarate; Hydrogen peroxide; Acetate; Oxaloacetate; Glycine; Succinate; Glyoxylate; Formate; L-Glutamine; L-Serine; Succinyl-CoA; Propanoyl-CoA; Glycerone phosphate; Butanoyl-CoA; (S)-Malate; Citrate; Glycolate; Hydroxypyruvate; 3-Phospho-D-glycerate; Oxalate; D-Glycerate; Glycolaldehyde; Isocitrate; Oxalyl-CoA; Acetoacetyl-CoA; cis-Aconitate; meso-Tartaric acid; 2-Phospho-D-glycerate; (S)-Methylmalonyl-CoA; Formyl-CoA; Crotonoyl-CoA; Pentanoyl-CoA; (R,R)-Tartaric acid; Dihydroxyfumarate; 2-Phosphoglycolate; 4-Hydroxy-2-oxoglutarate; 2-Hydroxy-3-oxopropanoate; D-Ribulose 1,5-bisphosphate; (R)-Methylmalonyl-CoA; Ethylene glycol; Mesaconate; 3-Ethylmalate; 3-Oxalomalate; 3-Propylmalate; Formyl phosphate; 2-Hydroxy-3-oxoadipate; 2-Hydroxy-3-oxosuccinate; trans-2,3-Epoxysuccinate; (R)-3-Hydroxybutanoyl-CoA; L-threo-3-Methylaspartate; L-Malyl-CoA; L-erythro-3-Methylmalyl-CoA; 2-Methylfumaryl-CoA; N-Formylderivatives; (2S)-Ethylmalonyl-CoA; (2S)-Methylsuccinyl-CoA; (2R)-Ethylmalonyl-CoA; D-Ribulose 1-phosphate

Name of this pathway: Glyoxylate and dicarboxylate metabolism - Trachypithecus francoisi (Francois's langur)
KEGG pathway tfn00630
Class: Metabolism > Carbohydrate metabolism

Modules complete in this genome
  Propanoyl-CoA metabolism, propanoyl-CoA => succinyl-CoA (M00741)
  Glycine cleavage system (M00621)

Related pathways
  Glycolysis / Gluconeogenesis; Citrate cycle (TCA cycle); Pentose phosphate pathway; Ascorbate and aldarate metabolism; Fatty acid degradation; Purine metabolism; Alanine, aspartate and glutamate metabolism; Glycine, serine and threonine metabolism; Pyruvate metabolism; Vitamin B6 metabolism; Nitrogen metabolism
